A KEGG organism pathway
Organism: Streptomyces spongiicola (Prokaryotes > Bacteria > Actinomycetota > Streptomyces)
Genes are placed on KEGG's reference pathway by orthology. The organism may not use every step.

[Reaction sequence 1 (genes listed for only part of it)]
1) L-Lysine => 5-Aminopentanamide. L-Lysine + Oxygen <=> 5-Aminopentanamide + CO2 + H2O (R00449, EC 1.13.12.2). Catalysed by lysine 2-monooxygenase: DDQ41_11325.
2) 5-Aminopentanamide => 5-Aminopentanoate. 5-Aminopentanamide + H2O <=> 5-Aminopentanoate + Ammonia (R02273, EC 3.5.1.30). Catalysed by 5-aminopentanamidase: DDQ41_11330.
3) 5-Aminopentanoate <=> 5-Oxopentanoate. 5-Aminopentanoate + 2-Oxoglutarate <=> 5-Oxopentanoate + L-Glutamate (R02274, EC 2.6.1.48). Catalysed by 4-aminobutyrate aminotransferase / (S)-3-amino-2-methylpropionate transaminase / 5-aminovalerate transaminase: gabT (DDQ41_23890).
4) 5-Oxopentanoate <=> Glutarate. 5-Oxopentanoate + NAD+ + H2O <=> Glutarate + NADH + H+ (R02401, EC 1.2.1.20). Catalysed by succinate-semialdehyde dehydrogenase / glutarate-semialdehyde dehydrogenase: DDQ41_05935, gabD2 (DDQ41_19320), DDQ41_30040.
5) Glutarate + 2-Oxoglutarate => (S)-2-Hydroxyglutarate + Succinate. Reaction R12216. No gene is listed for this step.
6) (S)-2-Hydroxyglutarate => 2-Oxoglutarate. (S)-2-Hydroxyglutarate + Quinone <=> 2-Oxoglutarate + Hydroquinone (R12217, EC 1.1.5.13). Catalysed by (S)-2-hydroxyglutarate dehydrogenase: DDQ41_14535.
7) From the product of step 4: Glutarate => Glutaryl-CoA. Reaction R13035. No gene is listed for this step.
8) Glutaryl-CoA => Crotonoyl-CoA. Glutaryl-CoA + Electron-transferring flavoprotein <=> Crotonoyl-CoA + Reduced electron-transferring flavoprotein + CO2 (R02488, EC 1.3.8.6). Catalysed by glutaryl-CoA dehydrogenase: DDQ41_05120.
9) Crotonoyl-CoA => (S)-3-Hydroxybutanoyl-CoA. (S)-3-Hydroxybutanoyl-CoA <=> Crotonoyl-CoA + H2O (R03026, EC 4.2.1.17). Catalysed by enoyl-CoA hydratase: DDQ41_20285; 3-hydroxyacyl-CoA dehydrogenase / enoyl-CoA hydratase / 3-hydroxybutyryl-CoA epimerase: DDQ41_28375.
10) (S)-3-Hydroxybutanoyl-CoA <=> Acetoacetyl-CoA. (S)-3-Hydroxybutanoyl-CoA + NAD+ <=> Acetoacetyl-CoA + NADH + H+ (R01975, EC 1.1.1.35). Catalysed by 3-hydroxyacyl-CoA dehydrogenase / enoyl-CoA hydratase / 3-hydroxybutyryl-CoA epimerase: DDQ41_28375.
11) Acetoacetyl-CoA => Acetyl-CoA. 2 Acetyl-CoA <=> CoA + Acetoacetyl-CoA (R00238, EC 2.3.1.16, 2.3.1.9). Catalysed by acetyl-CoA C-acetyltransferase: DDQ41_02710, DDQ41_04605, DDQ41_09055, DDQ41_12785, DDQ41_20040, DDQ41_28370, DDQ41_30275.

[Further reactions]
- Enzyme N6-(dihydrolipoyl)lysine => Enzyme N6-(lipoyl)lysine. Enzyme N6-(dihydrolipoyl)lysine + NAD+ <=> Enzyme N6-(lipoyl)lysine + NADH + H+ (R07618, EC 1.8.1.4). Catalysed by dihydrolipoyl dehydrogenase: lpdA (DDQ41_03590).
- L-Lysine <=> (3S)-3,6-Diaminohexanoate (R00461, EC 5.4.3.2). Catalysed by lysine 2,3-aminomutase: DDQ41_28865.
- 4-Trimethylammoniobutanal => 4-Trimethylammoniobutanoate. 4-Trimethylammoniobutanal + NAD+ + H2O <=> 4-Trimethylammoniobutanoate + NADH + H+ (R03283, EC 1.2.1.3). Catalysed by aldehyde dehydrogenase (NAD+): DDQ41_02040, DDQ41_04560, DDQ41_12720, DDQ41_17800, DDQ41_21490, DDQ41_21770.

This pathway is Lysine degradation - Streptomyces spongiicola.
KEGG pathway sspo00310
Class: Metabolism > Amino acid metabolism
